A KEGG organism pathway
Organism: Leishmania panamensis (Eukaryotes > Protists > Euglenozoa > Kinetoplasts)
Genes are placed on KEGG's reference pathway by orthology. The organism may not use every step.
Only part of this genome's gene assignments is listed here.

[Reactions]
2-Aminoethylphosphonate => CMP-2-aminoethylphosphonate. CTP + 2-Aminoethylphosphonate <=> Diphosphate + CMP-2-aminoethylphosphonate (R04247, EC 2.7.7.14). Catalysed by ethanolamine-phosphate cytidylyltransferase: LPMP_320950.

The pathway described above: Phosphonate and phosphinate metabolism - Leishmania panamensis
KEGG pathway lpan00440
Class: Metabolism > Metabolism of other amino acids
